Organism: Panacagrimonas perspica. Proteins placed by automatic annotation (unreviewed entries).

Sub-pathway: 2-oxobutanoate from L-threonine
Step 1 of 1: threonine ammonia-lyase (EC 4.3.1.19). Genes: ilvA (DFR24_0215, A0A4R7PAC8)
  L-threonine = 2-oxobutanoate + NH4(+) [RHEA:22108]

Sub-pathway: L-isoleucine from 2-oxobutanoate
Step 1 of 4: acetolactate synthase (EC 2.2.1.6). Genes: DFR24_1806 (A0A4R7PFJ8), DFR24_1805 (A0A4R7PG88), DFR24_0821 (A0A4S3K5A4)
  2 pyruvate + H(+) = (2S)-2-acetolactate + CO2 [RHEA:25249]
Step 2 of 4: ketol-acid reductoisomerase (NADP(+)) (EC 1.1.1.86); ketol-acid reductoisomerase [NAD(P)(+)] (EC 1.1.1.383). Genes: ilvC (DFR24_1804, A0A4R7PFE5)
  (2R)-2,3-dihydroxy-3-methylbutanoate + NADP(+) = (2S)-2-acetolactate + NADPH + H(+) [RHEA:22068]
  (2R,3R)-2,3-dihydroxy-3-methylpentanoate + NADP(+) = (S)-2-ethyl-2-hydroxy-3-oxobutanoate + NADPH + H(+) [RHEA:13493]
Step 3 of 4: dihydroxy-acid dehydratase (EC 4.2.1.9). Genes: ilvD (DFR24_4599, A0A4R7NUA5), ilvD (DFR24_1201, A0A4R7PDW6)
  (2R)-2,3-dihydroxy-3-methylbutanoate = 3-methyl-2-oxobutanoate + H2O [RHEA:24809]
  (2R,3R)-2,3-dihydroxy-3-methylpentanoate = (S)-3-methyl-2-oxopentanoate + H2O [RHEA:27694]
Step 4 of 4: branched-chain-amino-acid transaminase (EC 2.6.1.42). Genes: ilvE (DFR24_4611, A0A4R7NTD0)
  L-valine + 2-oxoglutarate = 3-methyl-2-oxobutanoate + L-glutamate [RHEA:24813]
  L-isoleucine + 2-oxoglutarate = (S)-3-methyl-2-oxopentanoate + L-glutamate [RHEA:24801]
  L-leucine + 2-oxoglutarate = 4-methyl-2-oxopentanoate + L-glutamate [RHEA:18321]

Pathway: L-isoleucine biosynthesis (amino-acid biosynthesis) in Panacagrimonas perspica.
